Amino Acid Metabolism in Brevundimonas abyssalis TAR 001
Subsystem of EMBL GEMs Brevundimonas abyssalis TAR 001, a genome-scale metabolic model of Brevundimonas abyssalis TAR 001. It holds 4 reactions and 2 genes.
The model file names no subsystems; reactions are grouped by the subsystem or pathway that their identifiers have in BiGG, VMH, KEGG or MetaCyc, so a group may be only a fragment of its pathway.

1. Carboxyspermidine dehydrogenase, EC 1.5.1.43
   L-Aspartate 4-semialdehyde + H+ + NADPH + Putrescine -> H2O + NADP+ + Carboxyspermidine  (cytosol)

2. Carboxynorspermidine decarboxylase, EC 4.1.1.96
   H+ + Carboxyspermidine -> CO2 + Spermidine  (cytosol)

3. Ornithine transacetylase, EC 2.3.1.35
   N2-Acetyl-L-ornithine + L-Glutamate <-> N-Acetyl-L-glutamate + Ornithine  (cytosol)
   Genes: WP_021696218.1 or WP_021697536.1

4. Phosphoserine:homoserine phosphotransferase
   L-Homoserine + O-Phospho-L-serine -> O-Phospho-L-homoserine + L-Serine  (cytosol)

Genes: WP_021696218.1, WP_021697536.1